Organism: Sclerotinia sclerotiorum 1980 UF-70. Proteins placed by automatic annotation (unreviewed entries).

Sub-pathway: L-valine from pyruvate
Step 1 of 4: acetolactate synthase (EC 2.2.1.6). Genes: SS1G_06550 (A7EMK2)
  2 pyruvate + H(+) = (2S)-2-acetolactate + CO2 [RHEA:25249]
Step 2 of 4: ketol-acid reductoisomerase (NADP(+)) (EC 1.1.1.86); ketol-acid reductoisomerase [NAD(P)(+)] (EC 1.1.1.383). Genes: SS1G_03855 (A7EEW5)
  (2R)-2,3-dihydroxy-3-methylbutanoate + NADP(+) = (2S)-2-acetolactate + NADPH + H(+) [RHEA:22068]
  (2R,3R)-2,3-dihydroxy-3-methylpentanoate + NADP(+) = (S)-2-ethyl-2-hydroxy-3-oxobutanoate + NADPH + H(+) [RHEA:13493]
Step 3 of 4: dihydroxy-acid dehydratase (EC 4.2.1.9). Genes: SS1G_08852 (A7EU45)
  (2R)-2,3-dihydroxy-3-methylbutanoate = 3-methyl-2-oxobutanoate + H2O [RHEA:24809]
  (2R,3R)-2,3-dihydroxy-3-methylpentanoate = (S)-3-methyl-2-oxopentanoate + H2O [RHEA:27694]

Not placed at a step:
Other members. Genes: SS1G_03926 (A7EF35)

Pathway: L-valine biosynthesis (amino-acid biosynthesis) in Sclerotinia sclerotiorum 1980 UF-70.
